A KEGG organism pathway
Organism: Paucibacter sp. KCTC 42545 (Prokaryotes > Bacteria > Betaproteobacteria > Roseateles)
Derived from the reference map by orthology, which does not show that the pathway is active here.
Only part of this genome's gene assignments is listed here.

[Reactions]
UDP-glucose <=> UDP-glucuronate. UDP-glucose + H2O + 2 NAD+ <=> UDP-glucuronate + 2 NADH + 2 H+ (R00286, EC 1.1.1.22). Catalysed by UDPglucose 6-dehydrogenase: AT984_13565.
D-Glucose 1-phosphate => UDP-glucose. UTP + D-Glucose 1-phosphate <=> Diphosphate + UDP-glucose (R00289, EC 2.7.7.9). Catalysed by UTP--glucose-1-phosphate uridylyltransferase: AT984_09580.
D-Ribulose 5-phosphate <=> D-Xylulose 5-phosphate (R01529, EC 5.1.3.1). Catalysed by ribulose-phosphate 3-epimerase: AT984_21500.

Name of this pathway: Pentose and glucuronate interconversions - Paucibacter sp. KCTC 42545
KEGG pathway pkt00040
Class: Metabolism > Carbohydrate metabolism
